Organism: Chryseobacterium elymi. Proteins placed by automatic annotation (unreviewed entries).

Sub-pathway: phenylpyruvate from prephenate
Step 1 of 1: prephenate dehydratase (EC 4.2.1.51); chorismate mutase (EC 5.4.99.5). Genes: DRF60_07320 (A0A3D9DM71)
  prephenate + H(+) = 3-phenylpyruvate + CO2 + H2O [RHEA:21648]
  chorismate = prephenate [RHEA:13897]

Pathway: L-phenylalanine biosynthesis (amino-acid biosynthesis) in Chryseobacterium elymi.
